Type VII secretion system in Allochromatium vinosum DSM 180

Genome GCF_000025485.1 (Gammaproteobacteria); 1 of 11 orthologous groups present.

- EccA, AAA family ATPase, includes type VII secretion system ATPase EccA (COG1223): ALVIN_RS13900 (WP_012971961.1, 328 aa)
Not found in this genome: EccB (COG6049), EccC (COG6062), EccE (COG6050), EspE (COG6052), EspF (COG6053), EspG (COG6054), EspH (COG6055), EspJ (COG6056), EspK (COG6057), EssA (COG6051)
